Organism: Thellungiella parvula
Source: TparvulaCyc enzyme list, placed on PMN pathways by enzyme name (computationally predicted pathway/genome database)

Steps:
1. 3 (E)-4-coumaroyl-CoA + spermidine => 3 H+ + tricoumaroyl spermidine + 3 coenzyme A (EC 2.3.1.M34)
   no enzyme is linked to this step in the database
2. tricoumaroyl spermidine + 3 reduced two electron carrier + 3 dioxygen => tricaffeoyl spermidine + 3 oxidized electron carrier + 3 H2O (EC 1.14.99)
   enzyme: tricoumaroyl spermidine hydroxylase, encoded by TP5G29720
3. 3 (E)-caffeoyl-CoA + spermidine => 3 H+ + 3 coenzyme A + tricaffeoyl spermidine (EC 2.3.1.M34)
   no enzyme is linked to this step in the database
4. 3 S-adenosyl-L-methionine + tricaffeoyl spermidine => 3 H+ + triferuloyl spermidine + 3 S-adenosyl-L-homocysteine (EC 2.1.1)
   no enzyme is linked to this step in the database
   follows step 2
5. 3 feruloyl-CoA + spermidine => 3 H+ + 3 coenzyme A + triferuloyl spermidine (EC 2.3.1.M34)
   no enzyme is linked to this step in the database
6. triferuloyl spermidine + 3 dioxygen + 3 reduced two electron carrier => trihydroxyferuloyl spermidine + 3 H2O + 3 oxidized electron carrier (EC 1.14.99)
   enzyme: triferuloyl spermidine hydroxylase, encoded by TP5G29720
   follows step 4
7. S-adenosyl-L-methionine + trihydroxyferuloyl spermidine => H+ + dihydroxyferuloyl-sinapoyl spermidine + S-adenosyl-L-homocysteine (EC 2.1.1)
   no enzyme is linked to this step in the database

Genes (1): TP5G29720

Pathway name: spermidine hydroxycinnamic acid conjugates biosynthesis

Identifier: PWY-6442
Synonyms: spermidine phenylpropanoid conjugates biosynthesis; polyamine conjugates biosynthesis
Pathway class: Nitrogen-Containing Secondary Compound Biosynthesis
Evidence in the reference record: experimental
References: PMID 19077165, 19762055

Summary (from the reference record of this pathway):
Polyamine hydroxycinnamic acid conjugates (polyamine phenylpropanoid conjugates) belong to the larger group of hydroxycinnamic acid amides. Polyamine conjugates have been identified in flowers of many plant species. Their exact role has not been proved. They may offer pollen grains protection against environmental stresses such as UV irradiation as well as pathogen attack. The accumulation of polyamine conjugates in pollen has also been associated with fertility. Dihydroxyferuloyl-sinapoyl spermidine is the predominant polyamine conjugate found in Arabidopsis flowers buds [PMID 19077165]. The biosynthetic pathway leading to this spermidine conjugate has only been proposed recently. Biochemical and genetic data demonstrated the involvement of a spermidine hydroxycinnamoyl transferase (SHT), an O-methyltransferase (TSM1), and a cytochrome P450 monooxygenase (CYP98A8). Similar gene expression profiles were found for SHT, TSM1 and CYP98A8.
